Organism: Hypsizygus marmoreus. Proteins placed by automatic annotation (unreviewed entries).

Other members. Genes: ada1 (Hypma_016348, A0A369J2C9)

Pathway: IMP biosynthesis via salvage pathway (purine metabolism) in Hypsizygus marmoreus.
